Organism: Amborella trichopoda
Source: AmborellaCyc enzyme list, placed on PMN pathways by enzyme name (computationally predicted pathway/genome database)

Reactions in order:
1. gibberellin A12 + a reduced [NADPH-hemoprotein reductase] + dioxygen => gibberellin A53 + an oxidized [NADPH-hemoprotein reductase] + H2O (EC 1.14.14)
   no enzyme is linked to this step in the database
2. gibberellin A53 + 2-oxoglutarate + dioxygen => gibberellin44 (open lactone form) + CO2 + succinate (EC 1.14.11)
   enzyme: (gibberellin-53), 2-oxoglutarate:oxygen oxidoreductase, encoded by V1.0_SCAFFOLD00059.263, V1.0_SCAFFOLD00001.185, V1.0_SCAFFOLD00114.27, V1.0_SCAFFOLD05684.1, V1.0_SCAFFOLD00062.37, V1.0_SCAFFOLD00062.56, V1.0_SCAFFOLD00193.14, V1.0_SCAFFOLD00193.3, V1.0_SCAFFOLD00111.111, V1.0_SCAFFOLD00193.5, V1.0_SCAFFOLD00193.8, V1.0_SCAFFOLD00169.45, V1.0_SCAFFOLD00324.3, V1.0_SCAFFOLD04647.1
3. gibberellin44 (open lactone form) + 2-oxoglutarate + dioxygen => H2O + gibberellin A19 + succinate + CO2 (EC 1.14.11.12)
   enzyme: (gibberellin-44), 2-oxoglutarate:oxygen oxidoreductase, encoded by V1.0_SCAFFOLD00059.263, V1.0_SCAFFOLD00001.185, V1.0_SCAFFOLD00114.27, V1.0_SCAFFOLD05684.1, V1.0_SCAFFOLD00062.37, V1.0_SCAFFOLD00062.56, V1.0_SCAFFOLD00193.14, V1.0_SCAFFOLD00193.3, V1.0_SCAFFOLD00111.111, V1.0_SCAFFOLD00193.5, V1.0_SCAFFOLD00193.8, V1.0_SCAFFOLD00169.45, V1.0_SCAFFOLD00324.3, V1.0_SCAFFOLD04647.1
4. gibberellin A19 + 2-oxoglutarate + dioxygen => H+ + gibberellin A20 + 2 CO2 + succinate (EC 1.14.11)
   enzyme: (gibberellin-19), 2-oxoglutarate:oxygen oxidoreductase, encoded by V1.0_SCAFFOLD00059.263, V1.0_SCAFFOLD00001.185, V1.0_SCAFFOLD00114.27, V1.0_SCAFFOLD00062.37, V1.0_SCAFFOLD00062.56, V1.0_SCAFFOLD00193.3, V1.0_SCAFFOLD00193.5, V1.0_SCAFFOLD04647.1
5. gibberellin A20 + 2-oxoglutarate + dioxygen => gibberellin A1 + succinate + CO2 (EC 1.14.11.15)
   no enzyme is linked to this step in the database
6. gibberellin A19 + 2-oxoglutarate + dioxygen => H+ + gibberellin A17 + succinate + CO2 (EC 1.14.11)
   no enzyme is linked to this step in the database
   follows step 3
7. H+ + gibberellin44 (open lactone form) + 2-oxoglutarate + dioxygen => gibberellin A38 + succinate + CO2 + H2O (EC 1.14.11)
   no enzyme is linked to this step in the database
   follows step 2

Genes (14): V1.0_SCAFFOLD00059.263, V1.0_SCAFFOLD00001.185, V1.0_SCAFFOLD00114.27, V1.0_SCAFFOLD05684.1, V1.0_SCAFFOLD00062.37, V1.0_SCAFFOLD00062.56, V1.0_SCAFFOLD00193.14, V1.0_SCAFFOLD00193.3, V1.0_SCAFFOLD00111.111, V1.0_SCAFFOLD00193.5, V1.0_SCAFFOLD00193.8, V1.0_SCAFFOLD00169.45, V1.0_SCAFFOLD00324.3, V1.0_SCAFFOLD04647.1

This is the pathway gibberellin biosynthesis III (early C-13 hydroxylation)

Identifier: PWY-5035
Pathway class: Gibberellin biosynthesis
Linked pathways: gibberellin A12 -> GA12 biosynthesis
Evidence in the reference record: experimental

Summary (from the reference record of this pathway):
General Information: At the time of this review, 136 fully characterized gibberellins (starting with GA1 [PMID 5638147]) have been identified in more than a hundred vascular plant species, seven bacteria and seven fungi [PMID 11986764]. Of these gibberellins only a few have biological activity. Many of the GAs identified early in the history of the discovery of these hormones are the ones which possess the highest biological activity. These include GA1, GA3, GA4, GA5, GA6 and GA7. GA1 is the most active GA for stem elongation in Zea mays and Pisum sativum, while GA4 is the most active GA in Cucurbitaceae and in Arabidopsis thaliana. GA3 (gibberellic acid), on the other hand, has been identified in more than 40 plants and is the major GA in the fungus Gibberella fujikuroi. GA3 is used commercially to promote seed germination, stem elongation and fruit growth. In Lolium, GA5 and GA6 have been shown to enhance flowering, whilst GA1 and GA4 enhanced stem elongation [PMID 12475622]. Gibberellins are diterpenes which, in higher plants, are synthesized in the plastids from glyceraldehyde-3-phosphate and pyruvate via the isopentenyl diphosphate (IPP). They all have either 19 or 20 carbon units grouped into either four or five ring systems (see C20 skeleton and C19 skeleton, respectively). The fifth ring is a lactone ring. GAs containing a tetracyclic ent-gibberellane structure (C20 skeleton) are called C20-GAs, whereas GAs containing a pentacyclic 20-nor-ent-gibberellane structure (C19 skeleton) are called C19-GAs. C20-GAs do not usually have biological activity but can be metabolized to active C19-GAs (note that not all C19-GAs are bioactive). Gibberellins are believed to be synthesized in young tissues of the shoot and also the developing seed. It is uncertain whether young root tissues also produce gibberellins. There is also some evidence that leaves may be the source of some biosynthesis.Active gibberellins show many physiological effects, each depending on the type of gibberellin present as well as the species of plant. Some of the physiological processes stimulated by gibberellins are: i) stimulation of stem elongation by stimulating cell division and elongation, ii) stimulation of bolting/flowering in response to long days, iii) interruption of seed dormancy in plants requiring stratification or light to induce germination, iv) stimulation of enzyme production (α-amylases) in germinating cereal grains for mobilization of seed reserves, v) induction of maleness in dioecious flowers (sex expression), vi) parthenocarpic (seedless) fruit development, and vii) delay of senescence in leaves and citrus fruits. Certain commercial chemicals which are used to stunt growth do so in part because they block the synthesis of gibberellins. Some of these chemicals are phosphon D, amo-1618, cycocel, ancymidol and paclobutrazol (more inhibitors of GA biosynthesis can be found in ). During active growth, the plant will maintain gibberellin homeostasis by metabolizing most gibberellins by rapid hydroxylation to inactive conjugates. Active gibberellin A3 is degraded much slower which helps to explain the symptoms observed in the disease bakanae caused by the rice pathogen Gibberella fujikuroi. This pathogen produces large amounts of GA3 which it secretes. Inactive conjugates might be stored or translocated via the phloem and xylem before their release (activation) at the proper time and in the proper tissue. This Pathway: GA12, the first true gibberellin is synthesized in plastids (see GA12 biosynthesis). It is then further oxidized in the cytosol to a wide range of gibberellins. Depending on the sequence of hydroxylation at the 3β- and 13-positions, parallel pathways branch from GA12 to the C19-GAs, the number and prevalence of these branch pathways varying from species to species. The presence of the early 13-hydroxylation branch pathway, a pathway originating from GA12 via GA53 and leading to the hydroxylated C19 GA1 has been demonstrated in many species including maize, rice, pea and Arabidopsis thaliana [PMID 10557253, 11117879, 9154988, 7630935]. Enzymes: The reactions of this pathway are catalyzed by 2-oxoglutarate-dependent dioxygenases. The first step of this pathway is performed by a gibberellin 13-hydroxylase which to date has not been identified in any of the plant species studied. This elusive enzyme allows for the conversion of GA12 to GA53. The following enzyme of this pathway, gibberellin 20-oxidase, catalyzes the removal of C-20, thereby forming the C19-skeleton in GA20. This enzyme performs the sequential oxidation of C-20 to the alcohol and aldehyde, followed by the removal of the C atom through formation of the 4, 10-lactone ring. The alcohol intermediate (GA44) must be in its open lactone form (free alcohol) to be catalyzed by the enzyme. It is however extracted from plants in its closed δ-lactone form (GIBBERELLIN-44) which is no longer oxidized by GA20-oxidases. Although it is not certain whether this form occurs naturally in planta or is an artifact of the extraction procedure, it is interesting to note that spinach cell-free extracts contain an enzyme able to catalyze the conversion of the δ-lactone form to its free alcohol form. Additional oxidation reactions leading to the formation of growth-active GAs such as GA1 are performed by gibberellin 3-oxidases which, depending on the species, are varyingly regiospecific.
